Glycine biosynthesis in Thermococcus barophilus MP

Class: Amino-acid biosynthesis. Proteins placed by automatic annotation (unreviewed entries).

Other members. Genes: glyA (TERMP_00337, F0LIW8)
